TRNA-queuosine biosynthesis in Nostoc flagelliforme CCNUN1

Class: tRNA modification. Proteins placed by automatic annotation (unreviewed entries).

Member: preQ1 synthase (EC 1.7.1.13). Genes: queF (COO91_06038, A0A2K8SX63)
  7-aminomethyl-7-carbaguanine + 2 NADP(+) = 7-cyano-7-carbaguanine + 2 NADPH + 3 H(+) [RHEA:13409]
Member: tRNA-guanosine(34) preQ1 transglycosylase (EC 2.4.2.29). Genes: tgt (COO91_06988, A0A2K8SZT5)
  7-aminomethyl-7-carbaguanine + guanosine(34) in tRNA = 7-aminomethyl-7-carbaguanosine(34) in tRNA + guanine [RHEA:24104]
Member: S-adenosylmethionine:tRNA ribosyltransferase-isomerase (EC 2.4.99.17). Genes: queA (COO91_06868, A0A2K8SZH2)
  7-aminomethyl-7-carbaguanosine(34) in tRNA + S-adenosyl-L-methionine = epoxyqueuosine(34) in tRNA + adenine + L-methionine + 2 H(+) [RHEA:32155]
